Glutathione metabolism in Algoriphagus halophilus

Class: Sulfur metabolism. Proteins placed by automatic annotation (unreviewed entries).

Member: gamma-glutamyltransferase (EC 2.3.2.2); glutathione gamma-glutamate hydrolase (EC 3.4.19.13). Genes: SAMN05444394_1632 (A0A1N6E1U6)
  an N-terminal (5-L-glutamyl)-[peptide] + an alpha-amino acid = 5-L-glutamyl amino acid + an N-terminal L-alpha-aminoacyl-[peptide] [RHEA:23904]
  an S-substituted glutathione + H2O = an S-substituted L-cysteinylglycine + L-glutamate [RHEA:59468]
  glutathione + H2O = L-cysteinylglycine + L-glutamate [RHEA:28807]
Member: glutathione gamma-glutamate hydrolase (EC 3.4.19.13); gamma-glutamyltransferase (EC 2.3.2.2). Genes: SAMN05444394_2878 (A0A1N6G0P0)
  glutathione + H2O = L-cysteinylglycine + L-glutamate [RHEA:28807]
  an N-terminal (5-L-glutamyl)-[peptide] + an alpha-amino acid = 5-L-glutamyl amino acid + an N-terminal L-alpha-aminoacyl-[peptide] [RHEA:23904]
  an S-substituted glutathione + H2O = an S-substituted L-cysteinylglycine + L-glutamate [RHEA:59468]
Member: glutathione gamma-glutamate hydrolase (EC 3.4.19.13); gamma-glutamyltransferase (EC 2.3.2.2). Genes: SAMN05444394_0233 (A0A1N6D5G6)
  glutathione + H2O = L-cysteinylglycine + L-glutamate [RHEA:28807]
  an S-substituted glutathione + H2O = an S-substituted L-cysteinylglycine + L-glutamate [RHEA:59468]
  an N-terminal (5-L-glutamyl)-[peptide] + an alpha-amino acid = 5-L-glutamyl amino acid + an N-terminal L-alpha-aminoacyl-[peptide] [RHEA:23904]
